γ-glutamyl cycle

Organism: Triticum urartu
Source: WheataCyc enzyme list, placed on PMN pathways by enzyme name (computationally predicted pathway/genome database)

Identifier: PWY-4041
Synonyms: glutathione metabolism
Pathway class: Reductant Biosynthesis
Sub-pathways: glutathione biosynthesis
Evidence in the reference record: computational

Summary (from the reference record of this pathway):
General background: The γ-glutamyl cycle has long been regarded as a glutathione-dependent amino acid transport system across membranes into cells such as L-cysteine, L-methionine, and L-glutamine [PMID 5274454]. Others have considered the cycle as a producer of extracellular signals, i.e. gamma-glutamyl amino acids, that are converted, for example to 5-oxoproline, which activates uptake and/or metabolism of amino acids [PMID 2575355]. In either case it has been demonstrated that the γ-glutamyl cycle links the intracellular glutathione biosynthesis and the consumption of glutathione, which represents the major thiol and reductant in eukaryotic organisms. About the pathway: The first step in the cycle comprises the formation of γ-glutamyl amino acids by cleaving the γ-peptide bond between glutamate and cysteine. The enzyme(s), i.e. γ-glutamyltransferase (GGT - syn. γ-glutamyl transpeptidase, EC 2.3.2.2) has been identified and partially characterized in Arabidopsis thaliana. It has been shown that the two identified genes encoding GGT are differentially expressed indicating variant functions in special tissues [PMID 17316175]. The following steps catalyzed by γ-glutamylcyclotransferase and 5-oxoprolinase producing 5-oxoproline and L-glutamate, respectively. Those enzymes have not yet been characterized in Arabidopsis, but have been shown to be present in plants [PMID 9601076] [PMID 7445678] [PMID 16660609] [PMID 11302195]. The final steps to close the cycle are carried out by glutamate-cysteine ligase and glutathione-synthase. The formation of the amide linkage between cycsteine and glutamate is catalyzed by the glutamate-cysteine ligase; the reaction has been regarded as rate-limiting step in the formation of glutathione and was characterized in Arabidopsis thaliana [PMID 1112810] [PMID 7937837]. Glutathione synthetase is a physiological dimer and catalyzes the ATP-dependent conversion of L-γ-glutamylcysteine to glutathione. The enzyme has been found and characterized in Arabidopsis confirming its molecular function by recombinant expressed protein and functional complementation of glutathione synthase deficient heterologous organisms [PMID 8612643] [PMID 8914526] [PMID 15302873].

Reaction steps:
1. L-cysteinylglycine + H2O => L-cysteine + glycine (EC 3.4.13.18; RXN-6622)
   no enzyme is linked to this step in the database
   follows step 5
2. 5-oxo-L-proline + 2 H2O + ATP => H+ + L-glutamate + phosphate + ADP (EC 3.5.2.9; 5-OXOPROLINASE-ATP-HYDROLYSING-RXN)
   enzyme: 5-oxoprolinase, encoded by TuG1812G0600003319.01
   follows step 6
[glutathione biosynthesis]
3. L-glutamate + L-cysteine + ATP => γ-L-glutamyl-L-cysteine + ADP + phosphate + H+ (EC 6.3.2.2; GLUTCYSLIG-RXN)
   no enzyme is linked to this step in the database
4. glycine + γ-L-glutamyl-L-cysteine + ATP => glutathione + ADP + phosphate + H+ (EC 6.3.2.3; GLUTATHIONE-SYN-RXN)
   enzyme: glutathione synthetase, encoded by TuG1812G0600001472.01, TuG1812G0700004746.01, TuG1812U0000159700.01, TuG1812G0500001176.01
5. glutathione + a proteinogenic amino acid => an α-(γ-L-glutamyl)-L-amino acid + L-cysteinylglycine (EC 2.3.2.2; RXN-6601)
   no enzyme is linked to this step in the database
6. an α-(γ-L-glutamyl)-L-amino acid => an L-amino acid + 5-oxo-L-proline (EC 4.3.2.9; GAMMA-GLUTAMYLCYCLOTRANSFERASE-RXN)
   no enzyme is linked to this step in the database

Genes (5): TuG1812G0600003319.01, TuG1812G0600001472.01, TuG1812G0700004746.01, TuG1812U0000159700.01, TuG1812G0500001176.01
